Organism: Salinadaptatus halalkaliphilus. Proteins placed by automatic annotation (unreviewed entries).

Sub-pathway: L-isoleucine from 2-oxobutanoate
Step 1 of 4: acetolactate synthase (EC 2.2.1.6). Genes: ilvB (D8Y22_19175, A0A4S3TK43)
  2 pyruvate + H(+) = (2S)-2-acetolactate + CO2 [RHEA:25249]
Step 2 of 4: ketol-acid reductoisomerase (NADP(+)) (EC 1.1.1.86); ketol-acid reductoisomerase [NAD(P)(+)] (EC 1.1.1.383); ketol-acid reductoisomerase (NAD(+)) (EC 1.1.1.382). Genes: ilvC (D8Y22_19185, A0A4V3VKV8)
  (2R)-2,3-dihydroxy-3-methylbutanoate + NADP(+) = (2S)-2-acetolactate + NADPH + H(+) [RHEA:22068]
  (2R,3R)-2,3-dihydroxy-3-methylpentanoate + NADP(+) = (S)-2-ethyl-2-hydroxy-3-oxobutanoate + NADPH + H(+) [RHEA:13493]
  (2R)-2,3-dihydroxy-3-methylbutanoate + NAD(+) = (2S)-2-acetolactate + NADH + H(+) [RHEA:30627]
Step 3 of 4: dihydroxy-acid dehydratase (EC 4.2.1.9). Genes: ilvD (D8Y22_14300, A0A4S3TJF4)
  (2R,3R)-2,3-dihydroxy-3-methylpentanoate = (S)-3-methyl-2-oxopentanoate + H2O [RHEA:27694]
  (2R)-2,3-dihydroxy-3-methylbutanoate = 3-methyl-2-oxobutanoate + H2O [RHEA:24809]
Step 4 of 4: branched-chain-amino-acid transaminase (EC 2.6.1.42). Genes: ilvE (D8Y22_09220, A0A4S3TQ69)
  L-valine + 2-oxoglutarate = 3-methyl-2-oxobutanoate + L-glutamate [RHEA:24813]
  L-isoleucine + 2-oxoglutarate = (S)-3-methyl-2-oxopentanoate + L-glutamate [RHEA:24801]
  L-leucine + 2-oxoglutarate = 4-methyl-2-oxopentanoate + L-glutamate [RHEA:18321]

Not placed at a step:
Other members. Genes: ilvN (D8Y22_19180, A0A4S3THA2), D8Y22_16115 (A0A4S3TIR2)

Pathway: L-isoleucine biosynthesis (amino-acid biosynthesis) in Salinadaptatus halalkaliphilus.
